Toll-like receptor signaling pathway - Drosophila ananassae
KEGG pathway dan04620
Organism: Drosophila ananassae (Eukaryotes > Animals > Insects > Diptera)
The steps and any description are KEGG's general ones. This genome's genes are matched to them by orthology.
Class: Organismal Systems > Immune system

Specific families of pattern recognition receptors are responsible for detecting microbial pathogens and generating innate immune responses. Toll-like receptors (TLRs) are membrane-bound receptors identified as homologs of Toll in Drosophila. Mammalian TLRs are expressed on innate immune cells, such as macrophages and dendritic cells, and respond to the membrane components of Gram-positive or Gram-negative bacteria. Pathogen recognition by TLRs provokes rapid activation of innate immunity by inducing production of proinflammatory cytokines and upregulation of costimulatory molecules. TLR signaling pathways are separated into two groups: a MyD88-dependent pathway that leads to the production of proinflammatory cytokines with quick activation of NF-{kappa}B and MAPK, and a MyD88-independent pathway associated with the induction of IFN-beta and IFN-inducible genes, and maturation of dendritic cells with slow activation of NF-{kappa}B and MAPK.

[Interactions and regulation (reference wiring, genes placed by orthology)]
Key: -> activation, -| inhibition, => induced expression, =| repressed expression, --- binding, -+- dissociation, ..> indirect effect, -/- lost interaction, ... state change.
Rac1 group (Rac1, RhoL, Mtl, Rac2) -> Pi3K92E
Pi3K92E -> Akt (indirect effect)
Akt -> Rel (indirect effect)
Myd88 -> Fadd; the complex of pll + tub
Fadd -> 6504896 [CASP8]
IKKbeta -> Rel
Tak1/6501067 [MAP3K7]/6501089 [MAP3K7] -> IKKbeta; lic; Mkk4/hep (phosphorylation)
IKKbeta phosphorylates cact
cact -| Rel
Mkk4/hep phosphorylates bsk
bsk phosphorylates Jra
lic phosphorylates p38a/p38b/6501659 [P38]
p38a/p38b/6501659 [P38] -> Jra
Dsor1 phosphorylates rl
rl -> Jra
Myd88 -> pll
tub -> pll (phosphorylation)

[Genes]
Rac1 (6492943): ras-related protein Rac1 [K04392]
RhoL (6498856): ras-like GTP-binding protein RhoL [K04392]
Mtl (6499091): ras-related C3 botulinum toxin substrate 1 [K04392]
Rac2 (6506427): ras-related protein Rac2 [K04392]
Pi3K92E (6501103): phosphatidylinositol 4,5-bisphosphate 3-kinase catalytic subunit delta isoform [K00922; EC 2.7.1.153]
Akt (6498952): RAC serine/threonine-protein kinase [K04456; EC 2.7.11.1]
Myd88 (6495929): uncharacterized protein LOC6495929 [K04729]
Fadd (6500843): fas-associated death domain protein [K02373]
6504896: caspase-8 [K04398; EC 3.4.22.61]
tub (6500989): protein Tube [K04733; EC 2.7.11.1]
pll (6501489): serine/threonine-protein kinase pelle [K04730; EC 2.7.11.1]
Tab2 (6496084): histone-lysine N-methyltransferase 2D isoform X1 [K04404]
Tak1 (6498785): mitogen-activated protein kinase kinase kinase 7 [K04427; EC 2.7.11.25]
6501067: mitogen-activated protein kinase kinase kinase 7 [K04427; EC 2.7.11.25]
6501089: putative mitogen-activated protein kinase kinase kinase 7-like [K04427; EC 2.7.11.25]
IKKbeta (6494177): inhibitor of nuclear factor kappa-B kinase subunit beta [K07209; EC 2.7.11.10]
cact (6498137): NF-kappa-B inhibitor cactus isoform X1 [K04734]
Rel (6501204): nuclear factor NF-kappa-B p110 subunit [K02580]
Dsor1 (6492918): dual specificity mitogen-activated protein kinase kinase dSOR1 isoform X1 [K04368; EC 2.7.12.2]
rl (6496775): mitogen-activated protein kinase ERK-A isoform X3 [K04371; EC 2.7.11.24]
lic (6504087): dual specificity mitogen-activated protein kinase kinase 6 [K04432; EC 2.7.12.2]
Mkk4 (6499128): dual specificity mitogen-activated protein kinase kinase 4 [K04430; EC 2.7.12.2]
hep (6503566): dual specificity mitogen-activated protein kinase kinase hemipterous isoform X1 [K04431; EC 2.7.12.2]
p38a (6501658): mitogen-activated protein kinase p38a [K04441; EC 2.7.11.24]
6501659: putative mitogen-activated protein kinase 14C [K04441; EC 2.7.11.24]
p38b (6505703): mitogen-activated protein kinase p38b [K04441; EC 2.7.11.24]
bsk (6496954): stress-activated protein kinase JNK isoform X1 [K04440; EC 2.7.11.24]
Jra (6494876): transcription factor AP-1 [K04448]
IKKepsilon (6498161): serine/threonine-protein kinase TBK1 [K05410; EC 2.7.11.10]
